Glyoxylate cycle in Coccomyxa subellipsoidea C-169

Class: Carbohydrate metabolism. Proteins placed by automatic annotation (unreviewed entries).

Sub-pathway: (S)-malate from isocitrate
Step 2 of 2: malate synthase (EC 2.3.3.9). Genes: COCSUDRAFT_30369 (I0YS95)
  glyoxylate + acetyl-CoA + H2O = (S)-malate + CoA + H(+) [RHEA:18181]

Not placed at a step:
Other members. Genes: COCSUDRAFT_17756 (I0YS96)
